L-cysteine biosynthesis in Pseudoalteromonas byunsanensis

Class: Amino-acid biosynthesis. Proteins placed by automatic annotation (unreviewed entries).

Sub-pathway: L-cysteine from L-serine
Step 1 of 2: serine O-acetyltransferase (EC 2.3.1.30). Genes: BIW53_17990 (A0A1S1N447)
  L-serine + acetyl-CoA = O-acetyl-L-serine + CoA [RHEA:24560]
Step 2 of 2: cysteine synthase (EC 2.5.1.47). Genes: BIW53_08950 (A0A1S1N3Z2)
  O-acetyl-L-serine + hydrogen sulfide = L-cysteine + acetate [RHEA:14829]
